Organism: Canis familiaris

Inferred computationally, by protein orthology, from the curated human pathway; names of forms and residue numbers follow that pathway's proteins.

Steps, following the curated links (steps without a link are placed after those that make their inputs):

Reaction 1: IL22RA2 binds IL22
Reaction: IL22RA2 + IL22 -> IL22RA2:IL22
Takes place in: extracellular region
Where:
  IL22RA2:IL22 = complex of IL22RA2, IL22
PMID: 19285080, 11390454, 11481447, 11390453
Followed by: step 3

Reaction 2: IL22RA1 binds JAK1
Reaction: JAK1 [cytosol] + IL22RA1 [plasma membrane] -> IL22RA1:JAK1 [plasma membrane]
Where:
  IL22RA1:JAK1 = complex of JAK1, IL22RA1
PMID: 27133025
Followed by: step 3

Reaction 3: IL22RA1 binds IL22
Reaction: IL22RA1:JAK1 [plasma membrane] + IL22 [extracellular region] -> IL22:IL22RA1:JAK1 [plasma membrane]
Inhibitors (-): IL22RA2:IL22 [extracellular region]
Where:
  IL22:IL22RA1:JAK1 = complex of IL22RA1:JAK1, IL22
PMID: 11481447, 10875937, 18599299, 15120653
Followed by: step 5

Reaction 4: IL10RB binds TYK2
Reaction: TYK2 [cytosol] + IL10RB [plasma membrane] -> IL10RB:TYK2 [plasma membrane]
Where:
  IL10RB:TYK2 = complex of TYK2, IL10RB
PMID: 14764663, 25004819, 7543512, 7544437
Followed by: step 39, step 5, step 33, step 47

Reaction 5: IL22RA1:IL22 binds IL10RB
Reaction: IL22:IL22RA1:JAK1 + IL10RB:TYK2 -> IL22:IL22RA1:JAK1:IL10RB:TYK2
Takes place in: plasma membrane
Where:
  IL22:IL22RA1:JAK1:IL10RB:TYK2 = complex of IL22:IL22RA1:JAK1, IL10RB:TYK2
PMID: 18675809, 15120653
Followed by: step 6

Reaction 6: IL22:IL22RA1:JAK1:IL10RB:TYK2 phosphorylates JAK1,TYK2
Reaction: IL22:IL22RA1:JAK1:IL10RB:TYK2 [plasma membrane] + 2 ATP [cytosol] -> IL22:IL22RA1:p-JAK1:IL10RB:p-TYK2 [plasma membrane] + 2 ADP [cytosol]
Catalysed by: IL22:IL22RA1:JAK1:IL10RB:TYK2 [plasma membrane], transmembrane receptor protein tyrosine kinase activity (EC 2.7.10.1)
Where:
  IL22:IL22RA1:p-JAK1:IL10RB:p-TYK2 = complex of IL22, IL22RA1:p-JAK1, IL10RB:p-TYK2
  IL22RA1:p-JAK1 = complex of p-JAK1, IL22RA1
  p-JAK1: with phosphorylated residue
  IL10RB:p-TYK2 = complex of p-TYK2, IL10RB
  p-TYK2: with phosphorylated residue
PMID: 24378801, 12087100
Followed by: step 7

Reaction 7: IL22:IL22RA1:p-JAK1:IL10RB:p-TYK2 phosphorylates IL22RA
Reaction: 2 ATP [cytosol] + IL22:IL22RA1:p-JAK1:IL10RB:p-TYK2 [plasma membrane] -> IL22:p-Y251,p-Y301-IL22RA1:p-JAK1:IL10RB:p-TYK2 [plasma membrane] + 2 ADP [cytosol]
Catalysed by: IL22:IL22RA1:p-JAK1:IL10RB:p-TYK2 [plasma membrane], transmembrane receptor protein tyrosine kinase activity (EC 2.7.10.1)
Where:
  IL22:p-Y251,p-Y301-IL22RA1:p-JAK1:IL10RB:p-TYK2 = complex of p-Y-251,p-Y301-IL22RA1:p-JAK1, IL22, IL10RB:p-TYK2
  p-Y-251,p-Y301-IL22RA1:p-JAK1 = complex of p-JAK1, phospho-IL22RA1
  phospho-IL22RA1: with O4'-phospho-L-tyrosine at 251, O4'-phospho-L-tyrosine at 301
PMID: 20671117
Followed by: step 8

Reaction 8: PTPN11 binds to IL22 receptor complex
Reaction: PTPN11 [cytosol] + IL22:p-Y251,p-Y301-IL22RA1:p-JAK1:IL10RB:p-TYK2 [plasma membrane] -> IL22:p-Y251,p-Y301-IL22RA1:p-JAK1:PTPN11:IL10RB:p-TYK2 [plasma membrane]
Where:
  IL22:p-Y251,p-Y301-IL22RA1:p-JAK1:PTPN11:IL10RB:p-TYK2 = complex of PTPN11, IL22:p-Y251,p-Y301-IL22RA1:p-JAK1:IL10RB:p-TYK2
PMID: 20671117
Followed by: step 9

Reaction 9: STAT3 binds IL22 activated receptor complex
Reaction: IL22:p-Y251,p-Y301-IL22RA1:p-JAK1:PTPN11:IL10RB:p-TYK2 [plasma membrane] + STAT3 [cytosol] -> IL22:p-Y251,p-Y301-IL22RA1:p-JAK1:PTPN11:IL10RB:p-TYK2:STAT3 [plasma membrane]
Where:
  IL22:p-Y251,p-Y301-IL22RA1:p-JAK1:PTPN11:IL10RB:p-TYK2:STAT3 = complex of IL22:p-Y251,p-Y301-IL22RA1:p-JAK1:PTPN11:IL10RB:p-TYK2, STAT3
PMID: 19061983, 20671117, 21098725, 19632985, 18848449
Followed by: step 10

Reaction 10: STAT3 is phosphorylated by the IL22 activated receptor complex
Reaction: ATP [cytosol] + IL22:p-Y251,p-Y301-IL22RA1:p-JAK1:PTPN11:IL10RB:p-TYK2:STAT3 [plasma membrane] -> IL22:p-Y251,p-Y301-IL22RA1:p-JAK1:PTPN11:IL10RB:p-TYK2:p-Y705-STAT3 [plasma membrane] + ADP [cytosol]
Catalysed by: IL22:p-Y251,p-Y301-IL22RA1:p-JAK1:PTPN11:IL10RB:p-TYK2:STAT3 [plasma membrane], transmembrane receptor protein tyrosine kinase activity (EC 2.7.10.1)
Where:
  IL22:p-Y251,p-Y301-IL22RA1:p-JAK1:PTPN11:IL10RB:p-TYK2:p-Y705-STAT3 = complex of IL22:p-Y251,p-Y301-IL22RA1:p-JAK1:PTPN11:IL10RB:p-TYK2, phospho-STAT3(1-770) {O4'-phospho-L-tyrosine at 705}
PMID: 14764663, 20671117, 21098725, 26649819, 19632985, 12087100
Followed by: step 11

Reaction 11: STAT3 dissociates from the IL22 receptor complex
Reaction: IL22:p-Y251,p-Y301-IL22RA1:p-JAK1:PTPN11:IL10RB:p-TYK2:p-Y705-STAT3 [plasma membrane] -> IL22:p-Y251,p-Y301-IL22RA1:p-JAK1:PTPN11:IL10RB:p-TYK2 [plasma membrane] + phospho-STAT3(1-770) {O4'-phospho-L-tyrosine at 705} [cytosol]
PMID: 12626585, 14764663, 24743778, 7512451, 23875025, 15919823
Followed by: step 30

Reaction 12: JAK1 binds IL20RA
Reaction: JAK1 [cytosol] + IL20RA [plasma membrane] -> IL20RA:JAK1 [plasma membrane]
Where:
  IL20RA:JAK1 = complex of JAK1, IL20RA
PMID: 1662392, 27133025, 16750817
Followed by: step 32, step 13

Reaction 13: IL20RA binds IL20RB
Reaction: IL20RB + IL20RA:JAK1 -> IL20RA:JAK1:IL20RB
Takes place in: plasma membrane
Where:
  IL20RA:JAK1:IL20RB = complex of IL20RB, IL20RA:JAK1
PMID: 12351624, 25421700, 11564763, 11163236, 22802649
Followed by: step 25, step 20, step 14

Reaction 14: IL20 binds IL20RA:JAK1:IL20RB
Reaction: IL20 [extracellular region] + IL20RA:JAK1:IL20RB [plasma membrane] -> IL20:IL20RA:JAK1:IL20RB [plasma membrane]
Where:
  IL20:IL20RA:JAK1:IL20RB = complex of IL20, IL20RA:JAK1:IL20RB
PMID: 12351624, 25421700, 11163236, 28125663, 22802649
Followed by: step 15

Reaction 15: IL20:IL20RA:JAK1:IL20RB binds JAK2,JAK3
Reaction: JAK2, JAK3 [cytosol] + IL20:IL20RA:JAK1:IL20RB [plasma membrane] -> IL20:IL20RA:JAK1:IL20RB:JAK2,JAK3 [plasma membrane]
Where:
  JAK2, JAK3 = any of JAK2, JAK3
  IL20:IL20RA:JAK1:IL20RB:JAK2,JAK3 = complex of JAK2, JAK3, IL20:IL20RA:JAK1:IL20RB
PMID: 22962576, 17878297
Followed by: step 16

Reaction 16: JAK2, JAK3 are phsophorylated after IL20 stimulus
Reaction: 2 ATP [cytosol] + IL20:IL20RA:JAK1:IL20RB:JAK2,JAK3 [plasma membrane] -> IL20:IL20RA:JAK1:IL20RB:p-Y1007,Y1008-JAK2,p-JAK3 [plasma membrane] + 2 ADP [cytosol]
Catalysed by: IL20:IL20RA:JAK1:IL20RB:JAK2,JAK3 [plasma membrane], transmembrane receptor protein tyrosine kinase activity (EC 2.7.10.1)
Where:
  IL20:IL20RA:JAK1:IL20RB:p-Y1007,Y1008-JAK2,p-JAK3 = complex of IL20:IL20RA:JAK1:IL20RB, p-Y1007,Y1008-JAK2,p-JAK3
  p-Y1007,Y1008-JAK2,p-JAK3 = any of p-Y1007,Y1008-JAK2, p-JAK3
  p-Y1007,Y1008-JAK2: with O4'-phospho-L-tyrosine at 1007, O4'-phospho-L-tyrosine at 1008
  p-JAK3: with phosphorylated residue
PMID: 22962576, 17878297
Followed by: step 17

Reaction 17: IL20:IL20RA:JAK1:IL20RB:p‑JAK2,p‑JAK3 binds STAT3
Reaction: STAT3 [cytosol] + IL20:IL20RA:JAK1:IL20RB:p-Y1007,Y1008-JAK2,p-JAK3 [plasma membrane] -> IL20:IL20RA:JAK1:IL20RB:p-Y1007,Y1008-JAK2,p-JAK3:STAT3 [plasma membrane]
Where:
  IL20:IL20RA:JAK1:IL20RB:p-Y1007,Y1008-JAK2,p-JAK3:STAT3 = complex of STAT3, IL20:IL20RA:JAK1:IL20RB:p-Y1007,Y1008-JAK2,p-JAK3
PMID: 12351624, 17878297, 11163236
Followed by: step 18

Reaction 18: IL20:IL20RA:JAK1:IL20RB:p-JAK3,p-JAK2:STAT3 phosphorylates STAT3
Reaction: IL20:IL20RA:JAK1:IL20RB:p-Y1007,Y1008-JAK2,p-JAK3:STAT3 [plasma membrane] + ATP [cytosol] -> IL20:IL20RA:JAK1:IL20RB:p-Y1007,Y1008-JAK2,p-JAK3:p-STAT3 [plasma membrane] + ADP [cytosol]
Catalysed by: IL20:IL20RA:JAK1:IL20RB:p-Y1007,Y1008-JAK2,p-JAK3:STAT3 [plasma membrane], transmembrane receptor protein tyrosine kinase activity (EC 2.7.10.1)
Where:
  IL20:IL20RA:JAK1:IL20RB:p-Y1007,Y1008-JAK2,p-JAK3:p-STAT3 = complex of IL20:IL20RA:JAK1:IL20RB:p-Y1007,Y1008-JAK2,p-JAK3, p-STAT3
  p-STAT3: with phosphorylated residue
PMID: 17878297
Followed by: step 19

Reaction 19: p-STAT3 dissociates from IL20:IL20RA:JAK1:IL20RB:p-Y1007,Y1008-JAK2,p-JAK3
Reaction: IL20:IL20RA:JAK1:IL20RB:p-Y1007,Y1008-JAK2,p-JAK3:p-STAT3 [plasma membrane] -> IL20:IL20RA:JAK1:IL20RB:p-Y1007,Y1008-JAK2,p-JAK3 [plasma membrane] + p-STAT3 [cytosol]
PMID: 24367002, 17878297
Followed by: step 53

Reaction 20: IL20RA:IL20RB binds IL24
Reaction: IL24 [extracellular region] + IL20RA:JAK1:IL20RB [plasma membrane] -> IL24:IL20RA:JAK1:IL20RB [plasma membrane]
Where:
  IL24:IL20RA:JAK1:IL20RB = complex of IL24, IL20RA:JAK1:IL20RB
PMID: 12351624, 11706020, 19535621, 22802649
Followed by: step 21

Reaction 21: JAK1 in IL24:IL20RA:JAK1:IL20RB is phosphorylated
Reaction: ATP [cytosol] + IL24:IL20RA:JAK1:IL20RB [plasma membrane] -> IL24:IL20RA:p-Y1034,Y1035-JAK1:IL20RB [plasma membrane] + ADP [cytosol]
Catalysed by: IL24:IL20RA:JAK1:IL20RB [plasma membrane], transmembrane receptor protein tyrosine kinase activity (EC 2.7.10.1)
Where:
  IL24:IL20RA:p-Y1034,Y1035-JAK1:IL20RB = complex of IL24, IL20RA:p-Y1034,Y1035-JAK1:IL20RB
  IL20RA:p-Y1034,Y1035-JAK1:IL20RB = complex of IL20RB, IL20RA:p-Y1034,Y1035-JAK1
  IL20RA:p-Y1034,Y1035-JAK1 = complex of phospho-JAK1 {O4'-phospho-L-tyrosine at 1034, O4'-phospho-L-tyrosine at 1035}, IL20RA
PMID: 11706020, 19535621, 15667561, 11564763
Followed by: step 22

Reaction 22: IL24:p-IL20RA:p-JAK1:IL20RB binds STAT1,STAT3
Reaction: STAT1, STAT3 [cytosol] + IL24:IL20RA:p-Y1034,Y1035-JAK1:IL20RB [plasma membrane] -> IL24:IL20RA:p-JAK1:IL20RB:STAT1,STAT3 [plasma membrane]
Where:
  STAT1, STAT3 = any of STAT3, STAT1
  IL24:IL20RA:p-JAK1:IL20RB:STAT1,STAT3 = complex of STAT1, STAT3, IL24:IL20RA:p-Y1034,Y1035-JAK1:IL20RB
PMID: 12351624, 11706020, 23468528, 18941194, 19535621, 8910398
Followed by: step 23

Reaction 23: STAT3 is phosphorylated in IL24:IL24 receptor complex
Reaction: IL24:IL20RA:p-JAK1:IL20RB:STAT1,STAT3 [plasma membrane] + 2 ATP [cytosol] -> IL24:IL20RA:p-Y1022,Y1023-JAK1:IL20RB:p-STAT1,p-STAT3 [plasma membrane] + 2 ADP [cytosol]
Catalysed by: IL24:IL20RA:p-JAK1:IL20RB:STAT1,STAT3 [plasma membrane], transmembrane receptor protein tyrosine kinase activity (EC 2.7.10.1)
Where:
  IL24:IL20RA:p-Y1022,Y1023-JAK1:IL20RB:p-STAT1,p-STAT3 = complex of p-STAT1, p-STAT3, IL24:IL20RA:p-Y1034,Y1035-JAK1:IL20RB
  p-STAT1, p-STAT3 = any of p-STAT1, p-STAT3
  p-STAT1: with phosphorylated residue
PMID: 12351624, 11706020, 18941194, 19535621
Followed by: step 24

Reaction 24: p-STAT3 dissociates from IL24:IL24 receptor complex
Reaction: IL24:IL20RA:p-Y1022,Y1023-JAK1:IL20RB:p-STAT1,p-STAT3 [plasma membrane] -> p-STAT1, p-STAT3 [cytosol] + IL24:IL20RA:p-Y1034,Y1035-JAK1:IL20RB [plasma membrane]
PMID: 12351624, 11706020, 12626585
Followed by: step 45, step 53

Reaction 25: IL20RA:IL20RB binds IL19
Reaction: IL20RA:JAK1:IL20RB [plasma membrane] + IL19 [extracellular region] -> IL19:IL20RA:JAK1:IL20RB [plasma membrane]
Where:
  IL19:IL20RA:JAK1:IL20RB = complex of IL20RA:JAK1:IL20RB, IL19
PMID: 12351624, 14580208, 25421700, 11163236, 22802649, 11196675
Followed by: step 26
Leads on, in another pathway, to: ERK1/ERK2 pathway

Reaction 26: IL19:IL20RA:JAK1:IL20RB phosphorylates JAK1
Reaction: ATP [cytosol] + IL19:IL20RA:JAK1:IL20RB [plasma membrane] -> IL19:IL20RA:p-JAK1:IL20RB [plasma membrane] + ADP [cytosol]
Catalysed by: IL19:IL20RA:JAK1:IL20RB [plasma membrane], transmembrane receptor protein tyrosine kinase activity (EC 2.7.10.1)
Where:
  IL19:IL20RA:p-JAK1:IL20RB = complex of IL20RB, IL20RA:p-JAK1, IL19
  IL20RA:p-JAK1 = complex of p-JAK1, IL20RA
PMID: 11706020, 19535621, 11564763
Followed by: step 27

Reaction 27: IL19:IL20RA:p‑JAK1:IL20RB binds STAT3
Reaction: IL19:IL20RA:p-JAK1:IL20RB [plasma membrane] + STAT3 [cytosol] -> IL19:IL20RA:p-JAK1:IL20RB:STAT3 [plasma membrane]
Where:
  IL19:IL20RA:p-JAK1:IL20RB:STAT3 = complex of IL19:IL20RA:p-JAK1:IL20RB, STAT3
PMID: 11564763, 20966397, 18669613, 10347215
Followed by: step 28

Reaction 28: IL19:IL20RA:p-JAK1:IL20RB:STAT3 phosphorylates STAT3
Reaction: IL19:IL20RA:p-JAK1:IL20RB:STAT3 [plasma membrane] + ATP [cytosol] -> IL19:IL20RA:p-JAK1:IL20RB:p-Y705-STAT3 [plasma membrane] + ADP [cytosol]
Catalysed by: IL19:IL20RA:p-JAK1:IL20RB:STAT3 [plasma membrane], transmembrane receptor protein tyrosine kinase activity (EC 2.7.10.1)
Where:
  IL19:IL20RA:p-JAK1:IL20RB:p-Y705-STAT3 = complex of IL19:IL20RA:p-JAK1:IL20RB, phospho-STAT3(1-770) {O4'-phospho-L-tyrosine at 705}
PMID: 11564763, 20966397, 18669613
Followed by: step 29

Reaction 29: p‑Y705-STAT3 dissociates from IL19:IL20RA:p-JAK1:IL20RB
Reaction: IL19:IL20RA:p-JAK1:IL20RB:p-Y705-STAT3 [plasma membrane] -> IL19:IL20RA:p-JAK1:IL20RB [plasma membrane] + phospho-STAT3(1-770) {O4'-phospho-L-tyrosine at 705} [cytosol]
PMID: 18669613
Followed by: step 30

Reaction 30: p-Y705-STAT3 dimerizes
Reaction: 2 phospho-STAT3(1-770) {O4'-phospho-L-tyrosine at 705} -> p-Y705-STAT3 dimer
Takes place in: cytosol
Where:
  p-Y705-STAT3 dimer = complex of 2 phospho-STAT3(1-770) {O4'-phospho-L-tyrosine at 705}
PMID: 21098725, 12832402, 7512451, 18848449, 21447371, 7510216, 12554859
Follows, from another pathway: p-Y705-STAT3 dissociates from IL6 receptor; p-Y705-STAT3 dissociates from IL10 dimer:2xp-Y-IL10RA:p-Y-JAK1:2xIL10RB:p-Y-TYK2:p-Y705-STAT3
Followed by: step 31

Reaction 31: p-Y705-STAT3 dimer translocates from cytosol to nucleoplasm
Reaction: p-Y705-STAT3 dimer [cytosol] -> p-Y705-STAT3 dimer [nucleoplasm]
PMID: 24470978, 23434585, 7512451, 18848449, 15919823, 12554859

Reaction 32: IL26 binds IL20RA:JAK1
Reaction: IL26 [extracellular region] + IL20RA:JAK1 [plasma membrane] -> IL26:IL20RA:JAK1 [plasma membrane]
Where:
  IL26:IL20RA:JAK1 = complex of IL26, IL20RA:JAK1
PMID: 14764663, 27133025, 16982608, 20462497, 15178681
Followed by: step 33

Reaction 33: IL26:IL20RA complex binds IL10RB
Reaction: IL10RB:TYK2 + IL26:IL20RA:JAK1 -> IL26:IL20RA:JAK1:IL10RB:TYK2
Takes place in: plasma membrane
Where:
  IL26:IL20RA:JAK1:IL10RB:TYK2 = complex of IL10RB:TYK2, IL26:IL20RA:JAK1
PMID: 14764663, 16982608, 20462497
Followed by: step 34

Reaction 34: IL26:IL20RA:JAK1:IL10RB:TYK2 phosphorylates JAK1, TYK2
Reaction: 2 ATP [cytosol] + IL26:IL20RA:JAK1:IL10RB:TYK2 [plasma membrane] -> IL26:IL10RB:p-TYK2:IL20RA:p-JAK1 [plasma membrane] + 2 ADP [cytosol]
Catalysed by: IL26:IL20RA:JAK1:IL10RB:TYK2 [plasma membrane], transmembrane receptor protein tyrosine kinase activity (EC 2.7.10.1)
Where:
  IL26:IL10RB:p-TYK2:IL20RA:p-JAK1 = complex of IL20RA:p-Y1034,Y1035-JAK1, IL26, IL10RB:p-TYK2
PMID: 14764663, 27133025, 16982608, 7543512, 20462497
Followed by: step 35

Reaction 35: IL26:IL10RB:p-TYK2:IL20RA:p-JAK1 binds STAT1, STAT3
Reaction: STAT1, STAT3 [cytosol] + IL26:IL10RB:p-TYK2:IL20RA:p-JAK1 [plasma membrane] -> IL26:IL10RB:p-TYK2:IL20RA:p-JAK1:STAT1,STAT3 [plasma membrane]
Where:
  IL26:IL10RB:p-TYK2:IL20RA:p-JAK1:STAT1,STAT3 = complex of STAT1, STAT3, IL26:IL10RB:p-TYK2:IL20RA:p-JAK1
PMID: 14764663, 27133025, 8910398, 23875025
Followed by: step 36

Reaction 36: STAT1,STAT3 are phosphorylated by IL26:IL10RB:p-TYK2:IL20RA:p-JAK1:STAT1
Reaction: 2 ATP [cytosol] + IL26:IL10RB:p-TYK2:IL20RA:p-JAK1:STAT1,STAT3 [plasma membrane] -> IL26:IL10RB:p-TYK2:IL20RA:p-JAK1:p-STAT1, p-STAT3 [plasma membrane] + 2 ADP [cytosol]
Catalysed by: IL26:IL10RB:p-TYK2:IL20RA:p-JAK1:STAT1,STAT3 [plasma membrane], transmembrane receptor protein tyrosine kinase activity (EC 2.7.10.1)
Where:
  IL26:IL10RB:p-TYK2:IL20RA:p-JAK1:p-STAT1, p-STAT3 = complex of IL26:IL10RB:p-TYK2:IL20RA:p-JAK1, p-STAT1, p-STAT3
PMID: 14764663, 8910398, 23875025
Followed by: step 37

Reaction 37: p-STAT1 and p-STAT3 dissociates from IL26:IL10RB:p-TYK2:IL20RA:p-JAK1
Reaction: IL26:IL10RB:p-TYK2:IL20RA:p-JAK1:p-STAT1, p-STAT3 [plasma membrane] -> IL26:IL10RB:p-TYK2:IL20RA:p-JAK1 [plasma membrane] + p-STAT1, p-STAT3 [cytosol]
PMID: 14764663, 12626585, 24743778, 23875025
Followed by: step 45, step 53

Reaction 38: JAK1 binds IFNLR1
Reaction: JAK1 [cytosol] + IFNLR1 [plasma membrane] -> IFNLR1:JAK1 [plasma membrane]
Where:
  IFNLR1:JAK1 = complex of JAK1, IFNLR1
PMID: 28458652
Followed by: step 39, step 47

Reaction 39: IFNL1 binds IL10RB:TYK2 and IFNLR1:JAK1
Reaction: IL29L [extracellular region] + IFNLR1:JAK1 [plasma membrane] + IL10RB:TYK2 [plasma membrane] -> IFNL1:IFNLR1:JAK1:IL10RB:TYK2 [plasma membrane]
Where:
  IFNL1:IFNLR1:JAK1:IL10RB:TYK2 = complex of IL29L, IFNLR1:JAK1, IL10RB:TYK2
PMID: 12469119, 15166220, 12483210, 23291588, 20712454, 21716315
Followed by: step 40

Reaction 40: IFNL1:IFNLR1:JAK1:IL10RB:TYK2 phosphorylates JAK1,TYK2
Reaction: 2 ATP [cytosol] + IFNL1:IFNLR1:JAK1:IL10RB:TYK2 [plasma membrane] -> IFNL1:IFNLR1:p-JAK1:IL10RB:p-TYK2 [plasma membrane] + 2 ADP [cytosol]
Catalysed by: IFNL1:IFNLR1:JAK1:IL10RB:TYK2 [plasma membrane], transmembrane receptor protein tyrosine kinase activity (EC 2.7.10.1)
Where:
  IFNL1:IFNLR1:p-JAK1:IL10RB:p-TYK2 = complex of IL29L, IFNLR1:p-JAK1, IL10RB:p-TYK2
  IFNLR1:p-JAK1 = complex of p-JAK1, IFNLR1
PMID: 12469119, 15166220, 18830264
Followed by: step 41

Reaction 41: IFNL1:IFNLR1:p-JAK1:IL10RB:p-TYK2 phosphorylates IFNLR1
Reaction: IFNL1:IFNLR1:p-JAK1:IL10RB:p-TYK2 [plasma membrane] + ATP [cytosol] -> IFNL1:p-Y343-Y517-IFNLR1:p-JAK1:IL10RB:p-TYK2 [plasma membrane] + ADP [cytosol]
Catalysed by: IFNL1:IFNLR1:p-JAK1:IL10RB:p-TYK2 [plasma membrane], transmembrane receptor protein tyrosine kinase activity (EC 2.7.10.1)
Where:
  IFNL1:p-Y343-Y517-IFNLR1:p-JAK1:IL10RB:p-TYK2 = complex of IL29L, IL10RB:p-TYK2, p-Y343-Y517-IFNLR1:p-JAK1
  p-Y343-Y517-IFNLR1:p-JAK1 = complex of p-JAK1, phospho-IFNLR1
  phospho-IFNLR1: with O4'-phospho-L-tyrosine at 343, O4'-phospho-L-tyrosine at 517
PMID: 12469119, 15166220
Followed by: step 42

Reaction 42: IFNL1:p-Y434,Y517-IFNLR1:p-JAK1:IL10RB:p-TYK2 binds STAT1, STAT2, STAT3, STAT4, STAT5
Reaction: STAT1, STAT2, STAT3, STAT4, STAT5 [cytosol] + IFNL1:p-Y343-Y517-IFNLR1:p-JAK1:IL10RB:p-TYK2 [plasma membrane] -> IFNL1:p-Y343-Y517-IFNLR1:p-JAK1:IL10RB:p-TYK2:STAT1,STAT2, STAT3, STAT4, STAT5 [plasma membrane]
Where:
  STAT1, STAT2, STAT3, STAT4, STAT5 = any of STAT1, STAT2, STAT3, STAT4, STAT5
  STAT5 = any of STAT5A, STAT5B
  IFNL1:p-Y343-Y517-IFNLR1:p-JAK1:IL10RB:p-TYK2:STAT1,STAT2, STAT3, STAT4, STAT5 = complex of STAT1, STAT2, STAT3, STAT4, STAT5, IFNL1:p-Y343-Y517-IFNLR1:p-JAK1:IL10RB:p-TYK2
PMID: 17361203, 23258595, 15166220, 18830264
Followed by: step 43

Reaction 43: STAT1 is phosphorylated after IL29-IL29 receptor interaction
Reaction: IFNL1:p-Y343-Y517-IFNLR1:p-JAK1:IL10RB:p-TYK2:STAT1,STAT2, STAT3, STAT4, STAT5 [plasma membrane] + 2 ATP [cytosol] -> IFNL1:p-Y343-Y517-IFNLR1:p-JAK1:IL10RB:p-TYK2:p-STAT1, p-Y-STAT2, p-STAT3 [plasma membrane] + 2 ADP [cytosol]
Catalysed by: IFNL1:p-Y343-Y517-IFNLR1:p-JAK1:IL10RB:p-TYK2:STAT1,STAT2, STAT3, STAT4, STAT5 [plasma membrane], transmembrane receptor protein tyrosine kinase activity (EC 2.7.10.1)
Where:
  IFNL1:p-Y343-Y517-IFNLR1:p-JAK1:IL10RB:p-TYK2:p-STAT1, p-Y-STAT2, p-STAT3 = complex of IFNL1:p-Y343-Y517-IFNLR1:p-JAK1:IL10RB:p-TYK2, p-STAT1, p-Y-STAT2, p-STAT3, p-STAT4,p-STAT5
  p-STAT1, p-Y-STAT2, p-STAT3, p-STAT4,p-STAT5 = any of p-STAT1, p-Y-STAT2, p-STAT3, p-STAT4, p-Y694-STAT5A, p-STAT5B
  p-Y-STAT2: with O4'-phospho-L-tyrosine
  p-STAT4: with phosphorylated residue
  p-Y694-STAT5A, p-STAT5B = any of phospho-STAT5A, p-STAT5B
  phospho-STAT5A: with O4'-phospho-L-tyrosine at 694
  p-STAT5B: with phosphorylated residue
PMID: 15166220, 18830264
Followed by: step 44

Reaction 44: phosphorylated STAT1 dissociates from IL29-IL29 receptor complex
Reaction: IFNL1:p-Y343-Y517-IFNLR1:p-JAK1:IL10RB:p-TYK2:p-STAT1, p-Y-STAT2, p-STAT3 [plasma membrane] -> IFNL1:p-Y343-Y517-IFNLR1:p-JAK1:IL10RB:p-TYK2 [plasma membrane] + p-STAT1, p-Y-STAT2, p-STAT3, p-STAT4,p-STAT5 [cytosol]
PMID: 12626585, 14764663, 15166220, 18830264, 24743778, 23875025
Followed by: step 45, step 53

Reaction 45: p-STAT1 dimerizes
Reaction: 2 p-STAT1 -> 2 x p-STAT1
Takes place in: cytosol
Where:
  2 x p-STAT1 = complex of 2 p-STAT1
PMID: 12351624, 8830676
Followed by: step 46

Reaction 46: stat1 translocates from the cytosol to the nucleoplasm
Reaction: 2 x p-STAT1 [cytosol] -> 2 x p-STAT1 [nucleoplasm]
PMID: 12351624, 9287210

Reaction 47: IL28 binds to IL28 receptor complex
Reaction: IFNLR1:JAK1 [plasma membrane] + IFNL3 [extracellular region] + IL10RB:TYK2 [plasma membrane] -> IFNL2,IFNL3:IFNLR1:JAK1:IL10RB:TYK2 [plasma membrane]
Where:
  IFNL2,IFNL3:IFNLR1:JAK1:IL10RB:TYK2 = complex of IFNLR1:JAK1, IFNL3, IL10RB:TYK2
PMID: 19457860, 15166220, 23291588, 20712454

Reaction 48: IL24 binds to IL22RA1:JAK1:IL20RB
Reaction: IL24 [extracellular region] + IL22RA1:JAK1:IL20RB [plasma membrane] -> IL24:IL22RA1:JAK1:IL20RB [plasma membrane]
Where:
  IL22RA1:JAK1:IL20RB = complex of IL20RB, IL22RA1:JAK1
  IL24:IL22RA1:JAK1:IL20RB = complex of IL24, IL22RA1:JAK1:IL20RB
PMID: 12351624, 11564763
Followed by: step 49

Reaction 49: IL24:IL22RA1:JAK1:IL20RB phosphorylates JAK1
Reaction: IL24:IL22RA1:JAK1:IL20RB [plasma membrane] + ATP [cytosol] -> IL24:IL22RA1:p-JAK1:IL20RB [plasma membrane] + ADP [cytosol]
Catalysed by: IL24:IL22RA1:JAK1:IL20RB [plasma membrane], transmembrane receptor protein tyrosine kinase activity (EC 2.7.10.1)
Where:
  IL24:IL22RA1:p-JAK1:IL20RB = complex of IL24, IL20RB, IL22RA1:p-JAK1
PMID: 12351624, 11706020, 27133025, 19535621, 11564763
Followed by: step 50

Reaction 50: STAT3 binds to IL24:IL22RA1:p-JAK1:IL20RB
Reaction: IL24:IL22RA1:p-JAK1:IL20RB [plasma membrane] + STAT3 [cytosol] -> IL24:IL22RA1:p-JAK1:IL20RB:STAT3 [plasma membrane]
Where:
  IL24:IL22RA1:p-JAK1:IL20RB:STAT3 = complex of IL24:IL22RA1:p-JAK1:IL20RB, STAT3
PMID: 12351624, 11706020, 27133025, 19535621, 8910398, 10347215
Followed by: step 51

Reaction 51: IL24:IL22RA1:p-JAK1:IL20RB:STAT3 phosphorylates STAT3
Reaction: IL24:IL22RA1:p-JAK1:IL20RB:STAT3 [plasma membrane] + ATP [cytosol] -> IL24:IL22RA1:p-JAK1:IL20RB:p-STAT3 [plasma membrane] + ADP [cytosol]
Catalysed by: IL24:IL22RA1:p-JAK1:IL20RB:STAT3 [plasma membrane], transmembrane receptor protein tyrosine kinase activity (EC 2.7.10.1)
Where:
  IL24:IL22RA1:p-JAK1:IL20RB:p-STAT3 = complex of IL24:IL22RA1:p-JAK1:IL20RB, p-STAT3
PMID: 12351624, 11706020, 11564763
Followed by: step 52

Reaction 52: p-STAT3 dissociates from IL24:IL22RA1:p‑JAK1:IL20RB:p‑STAT3
Reaction: IL24:IL22RA1:p-JAK1:IL20RB:p-STAT3 [plasma membrane] -> IL24:IL22RA1:p-JAK1:IL20RB [plasma membrane] + p-STAT3 [cytosol]
PMID: 12351624, 11706020
Followed by: step 53

Reaction 53: p-STAT3 dimerizes
Reaction: 2 p-STAT3 -> 2 x p-STAT3
Takes place in: cytosol
Where:
  2 x p-STAT3 = complex of 2 p-STAT3
PMID: 12351624, 12626585, 10915797
Followed by: step 54

Reaction 54: p-STAT3 dimer translocates from cytosol to nucleoplasm
Reaction: 2 x p-STAT3 [cytosol] -> 2xp-STAT3 [nucleoplasm]
Where:
  2xp-STAT3 = complex of 2 p-STAT3
PMID: 12351624, 12626585

Reaction 55: IL20 binds to IL22RA1:JAK1:IL20RB
Reaction: IL20 [extracellular region] + IL22RA1:JAK1:IL20RB [plasma membrane] -> IL20:IL22RA1:JAK1:IL20RB [plasma membrane]
Where:
  IL20:IL22RA1:JAK1:IL20RB = complex of IL20RB, IL20, IL22RA1:p-JAK1
PMID: 12351624, 11564763

Participating genes (24): IFNL3, IFNLR1, IL10RB, IL19, IL20, IL20RA, IL20RB, IL22, IL22RA1, IL22RA2, IL24, IL26, IL29L, JAK1, JAK2, JAK3, PTPN11, STAT1, STAT2, STAT3, STAT4, STAT5A, STAT5B, TYK2

Name of the pathway: Interleukin-20 family signaling
Reactome R-CFA-8854691; GO: cytokine-mediated signaling pathway (GO:0019221)

Part of: Signaling by Interleukins

PMID: 27577879, 25421700, 22802649